MapMan bin: Multi-process regulation > G-protein-dependent signalling > G-protein coupled receptor (GPCR)
Species: Oropetium thomaeum
Database: MapMan bin assignment (PLAZA 5.0)
Identifier: 27.9.1
Parent bin: Multi-process regulation > G-protein-dependent signalling

Genes assigned to this bin (1):
- Ot_Chr2_g17223
